KBase model GCF_001578105.1: Folate biosynthesis
Organism: Martelella sp. AD-3
13 reactions and 11 genes.
The model file names no subsystems; reactions are grouped by the subsystem or pathway that their identifiers have in BiGG, VMH, KEGG or MetaCyc, so a group may be only a fragment of its pathway.

- L-Glutamine + Chorismate <-> L-Glutamate + ADC in the cytosol. chorismate:L-glutamine aminotransferase (EC 2.6.1.85), encoded by (AZF01_RS02135 and AZF01_RS04270) or AZF01_RS02135 or AZF01_RS18715. KEGG R01716.
- ATP + L-Glutamate + Dihydropteroate -> ADP + Phosphate + H+ + Dihydrofolate in the cytosol. 7,8-dihydropteroate:L-glutamate ligase (ADP-forming) (EC 6.3.2.12, 6.3.2.17), encoded by AZF01_RS19935. KEGG R02237.
- ATP + L-Glutamate + Tetrahydrofolate -> ADP + Phosphate + H+ + THF-L-glutamate in the cytosol. Tetrahydrofolate:L-glutamate gamma-ligase (ADP-forming) (EC 6.3.2.17), encoded by AZF01_RS19935. KEGG R00942.
- ADC -> Pyruvate + H+ + ABEE in the cytosol. 4-amino-4-deoxychorismate pyruvate-lyase (EC 4.1.3.38), no gene assigned. KEGG R05553.
- ABEE + 2-Amino-4-hydroxy-6-hydroxymethyl-7-8-dihydropteridinediphosphate -> PPi + H+ + Dihydropteroate in the cytosol. 2-amino-4-hydroxy-6-hydroxymethyl-7,8-dihydropteridine-diphosphate:4-aminobenzoate 2-amino-4-hydroxydihydropteridine-6-methenyltransferase (EC 2.5.1.15), encoded by AZF01_RS08355. KEGG R03067.
- ABEE + 6-hydroxymethyl dihydropterin <-> H2O + Dihydropteroate in the cytosol. 2-amino-4-hydroxy-6-hydroxymethyl-7,8-dihydropteridine:4-aminobenzoate 2-amino-4-hydroxydihydropteridine-6-methenyltransferase (EC 2.5.1.15), encoded by AZF01_RS08355. KEGG R03066.
- H2O + GTP -> Formamidopyrimidine nucleoside triphosphate in the cytosol. GTP 8,9-hydrolase (EC 3.5.4.16), encoded by AZF01_RS19220. KEGG R00428.
- H2O + Formamidopyrimidine nucleoside triphosphate <-> Formate + H+ + 2,5-Diaminopyrimidine nucleoside triphosphate in the cytosol. formamidopyrimidine nucleoside triphosphate amidohydrolase (EC 3.5.4.16), encoded by AZF01_RS19220. KEGG R05046.
- 2,5-Diaminopyrimidine nucleoside triphosphate <-> 2,5-Diamino-6-(5'-triphosphoryl-3',4'-trihydroxy-2'-oxopentyl)- amino-4-oxopyrimidine in the cytosol. 2,5-Diaminopyrimidine nucleoside triphosphate mutase (EC 3.5.4.16), encoded by AZF01_RS19220. KEGG R05048.
- 2,5-Diamino-6-(5'-triphosphoryl-3',4'-trihydroxy-2'-oxopentyl)- amino-4-oxopyrimidine -> H2O + 7,8-Dihydroneopterin 3'-triphosphate in the cytosol. 2-Amino-4-hydroxy-6-(erythro-1,2,3-trihydroxypropyl) dihydropteridine triphosphate hydrolase (EC 3.5.4.16), encoded by AZF01_RS19220. KEGG R04639.
- 3 H2O + 7,8-Dihydroneopterin 3'-triphosphate -> 3 Phosphate + 3 H+ + Dihydroneopterin in the cytosol. 2-Amino-4-hydroxy-6-(erythro-1,2,3-trihydroxypropyl) dihydropteridine triphosphate phosphohydrolase (alkaline optimum) (EC 3.1.3.1), encoded by AZF01_RS10105 and AZF01_RS14890 and AZF01_RS00800. KEGG R04620.
- Dihydroneopterin <-> Glycolaldehyde + 6-hydroxymethyl dihydropterin in the cytosol. 2-amino-4-hydroxy-6-(D-erythro-1,2,3-trihydroxypropyl)-7,8-dihydropteridine glycolaldehyde-lyase (EC 4.1.2.25), encoded by AZF01_RS08360. KEGG R03504.
- ATP + 6-hydroxymethyl dihydropterin <-> AMP + H+ + 2-Amino-4-hydroxy-6-hydroxymethyl-7-8-dihydropteridinediphosphate in the cytosol. ATP:2-amino-4-hydroxy-6-hydroxymethyl-7,8-dihydropteridine 6'-pyrophosphotransferase (EC 2.7.6.3), encoded by AZF01_RS08365. KEGG R03503.

Genes: AZF01_RS08355, AZF01_RS08360, AZF01_RS19220, AZF01_RS08365, AZF01_RS10105, AZF01_RS14890, AZF01_RS00800, AZF01_RS02135, AZF01_RS04270, AZF01_RS18715, AZF01_RS19935